A KEGG organism pathway
Organism: Bombiscardovia nodaiensis (Prokaryotes > Bacteria > Actinomycetota > Bombiscardovia)
The steps and any description are KEGG's general ones. This genome's genes are matched to them by orthology.
Only part of this genome's gene assignments is listed here.

Reactions
  Enzyme N6-(dihydrolipoyl)lysine <=> Enzyme N6-(lipoyl)lysine. Enzyme N6-(dihydrolipoyl)lysine + NAD+ <=> Enzyme N6-(lipoyl)lysine + NADH + H+ (R07618, EC 1.8.1.4). Catalysed by dihydrolipoyl dehydrogenase: pdhD (KIM372_07080).
  Succinate <=> Fumarate. Quinone + Succinate <=> Hydroquinone + Fumarate (R02164, EC 1.3.5.1). Catalysed by succinate dehydrogenase flavoprotein subunit: sdhA (KIM372_07450); succinate dehydrogenase iron-sulfur subunit: KIM372_07440.

Name of this pathway: Citrate cycle (TCA cycle) - Bombiscardovia nodaiensis
KEGG pathway bnk00020
Class: Metabolism > Carbohydrate metabolism
